Pathway: DNA replication - Aquiluna borgnonia
KEGG pathway aqg03030
Organism: Aquiluna borgnonia (Prokaryotes > Bacteria > Actinomycetota > Aquiluna)
The steps and any description are KEGG's general ones. This genome's genes are matched to them by orthology.
Class: Genetic Information Processing > Replication and repair

A complex network of interacting proteins and enzymes is required for DNA replication. Generally, DNA replication follows a multistep enzymatic pathway. At the DNA replication fork, a DNA helicase (DnaB or MCM complex) precedes the DNA synthetic machinery and unwinds the duplex parental DNA in cooperation with the SSB or RPA. On the leading strand, replication occurs continuously in a 5 to 3 direction, whereas on the lagging strand, DNA replication occurs discontinuously by synthesis and joining of short Okazaki fragments. In prokaryotes, the leading strand replication apparatus consists of a DNA polymerase (pol III core), a sliding clamp (beta), and a clamp loader (gamma delta complex). The DNA primase (DnaG) is needed to form RNA primers. Normally, during replication of the lagging-strand DNA template, an RNA primer is removed either by an RNase H or by the 5 to 3 exonuclease activity of DNA pol I, and the DNA ligase joins the Okazaki fragments. In eukaryotes, three DNA polymerases (alpha, delta, and epsilon) have been identified. DNA primase forms a permanent complex with DNA polymerase alpha. PCNA and RFC function as a clamp and a clamp loader. FEN 1 and RNase H1 remove the RNA from the Okazaki fragments and DNA ligase I joins the DNA.

Genes
* HRU87_02010: 3'-5' exoribonuclease [K02342; EC 2.7.7.7]
* HRU87_03925: 3'-5' exonuclease [K02342; EC 2.7.7.7]
* dnaE (HRU87_04135): DNA polymerase III subunit alpha [K02337; EC 2.7.7.7]
* dnaX (HRU87_05605): DNA polymerase III subunit gamma/tau [K02343; EC 2.7.7.7]
* HRU87_05525: DNA polymerase III subunit delta' [K02341; EC 2.7.7.7]
* holA (HRU87_03005): DNA polymerase III subunit delta [K02340; EC 2.7.7.7]
* dnaN (HRU87_00010): DNA polymerase III subunit beta [K02338; EC 2.7.7.7]
* dnaB (HRU87_07000): replicative DNA helicase [K02314; EC 5.6.2.3]
* HRU87_03095: DNA primase [K02316; EC 2.7.7.101]
* ssb (HRU87_02765): single-stranded DNA-binding protein [K03111]
* ssb (HRU87_07015): single-stranded DNA-binding protein [K03111]
* HRU87_03200: histidine phosphatase family protein [K22316; EC 3.1.26.4, 3.1.3.73]
* HRU87_02435: ribonuclease HII [K03470; EC 3.1.26.4]
* ligA (HRU87_02550): NAD-dependent DNA ligase LigA [K01972; EC 6.5.1.2]
